L-cysteine biosynthesis in Chlorobium limicola

Class: Amino-acid biosynthesis. Proteins placed by automatic annotation (unreviewed entries).

Sub-pathway: L-cysteine from L-serine
Step 1 of 2: serine O-acetyltransferase (EC 2.3.1.30). Genes: ASB62_00910 (A0A101JTV2)
  L-serine + acetyl-CoA = O-acetyl-L-serine + CoA [RHEA:24560]
